Glutathione biosynthesis in Kaistia soli DSM 19436

Class: Sulfur metabolism. Proteins placed by automatic annotation (unreviewed entries).

Sub-pathway: glutathione from L-cysteine and L-glutamate
Step 2 of 2: glutathione synthase (EC 6.3.2.3). Genes: gshB (SAMN02745157_2541, A0A1M5D297)
  gamma-L-glutamyl-L-cysteine + glycine + ATP = glutathione + ADP + phosphate + H(+) [RHEA:13557]
